One subsystem of EMBL GEMs Acetobacter cibinongensis 4H 1, a genome-scale metabolic model of Acetobacter cibinongensis 4H 1: 15 reactions and 6 genes.
The model file names no subsystems; reactions are grouped by the subsystem or pathway that their identifiers have in BiGG, VMH, KEGG or MetaCyc, so a group may be only a fragment of its pathway.

- 3,4-Dihydroxybenzoate [extracellular space] <=> 3,4-Dihydroxybenzoate [periplasm]. 3,4DHBZt2, no gene assigned.
- 4-Hydroxybenzoate [extracellular space] <=> 4-Hydroxybenzoate [periplasm]. 4-Hydroxybenzoate transport (extracellular), encoded by WP_048838308.1 or WP_048838923.1.
- Butanol [extracellular space] <=> Butanol [periplasm]. Butanol transport via diffusion (extracellular to periplasm), encoded by WP_048838308.1 or WP_048838923.1.
- Benzoate [extracellular space] <=> Benzoate [periplasm]. Benzoate transport via diffusion (extracellular to periplasm), encoded by WP_048838308.1 or WP_048838923.1.
- Chromate [extracellular space] <=> Chromate [periplasm]. Cromate transport via diffusion (extracellular to periplasm), encoded by WP_048838308.1 or WP_048838923.1.
- Fe-enterobactin [extracellular space] + H+ [periplasm] => H+ [cytosol] + Fe-enterobactin [periplasm]. Fe-enterobactin transport via ton system (extracellular), no gene assigned.
- Guanine [extracellular space] <=> Guanine [periplasm]. Guanine transport via diffusion (extracellular to periplasm), encoded by WP_048838308.1 or WP_048838923.1.
- 4-Hydroxyphenylacetate [extracellular space] <=> 4-Hydroxyphenylacetate [periplasm]. 4-hydroxyphenylacetate transport via diffusion (extracellular to periplasm), encoded by WP_048839710.1.
- KDO(2)-lipid IV(A) [periplasm] => KDO(2)-lipid IV(A) [extracellular space]. KDO(2)-lipid IV A transport via vector (periplasm to extracellular), no gene assigned.
- Oxalate [extracellular space] <=> Oxalate [periplasm]. Oxalate:Formate antiporter (extracellular to periplasm), encoded by WP_048838308.1 or WP_048838923.1.
- Toluene [extracellular space] <=> Toluene [periplasm]. Toluene  outer membrane porin transport, encoded by WP_048838308.1 or WP_048838923.1.
- Novobiocin [extracellular space] <=> Novobiocin [periplasm]. Novobiocin transport via diffusion (extracellular to periplasm), spontaneous (no gene).
- H+ [periplasm] + Novobiocin [periplasm] => H+ [cytosol] + Novobiocin [extracellular space]. Novobiocin transport via TolC system, encoded by WP_048839030.1 and WP_048839166.1 and WP_048839212.1.
- Rifampin [extracellular space] <=> Rifampin [periplasm]. Rifampin transport via diffusion (extracellular to periplasm), spontaneous (no gene).
- H+ [periplasm] + Rifampin [periplasm] => H+ [cytosol] + Rifampin [extracellular space]. Rifampin transport via TolC system, encoded by WP_048839030.1 and WP_048839166.1 and WP_048839212.1.

Genes: WP_048838308.1, WP_048838923.1, WP_048839710.1, WP_048839030.1, WP_048839166.1, WP_048839212.1

Subsystem: Transport, Outer Membrane